Pathway: Glycosphingolipid biosynthesis - globo and isoglobo series - Rana temporaria (common frog)
KEGG pathway rtem00603
Organism: Rana temporaria (common frog) (Eukaryotes > Animals > Amphibians > Anura)
Genes are placed on KEGG's reference pathway by orthology. The organism may not use every step.
Class: Metabolism > Glycan biosynthesis and metabolism

[Reactions]
  Lactosylceramide => Globotriaosylceramide. UDP-D-galactose + Lactosylceramide <=> UDP + Globotriaosylceramide (R05960, EC 2.4.1.228). Catalysed by lactosylceramide 4-alpha-galactosyltransferase: A4GALT (120930880).
  Globotriaosylceramide => Lactosylceramide. H2O + Globotriaosylceramide <=> D-Galactose + Lactosylceramide (R05961, EC 3.2.1.22). Catalysed by alpha-galactosidase: GLA (120913078).
  Globoside => Globotriaosylceramide. H2O + Globoside <=> N-Acetyl-D-galactosamine + Globotriaosylceramide (R05963, EC 3.2.1.52). Catalysed by hexosaminidase: 120929744, HEXB (120929770).
  Globoside => Galactosylgloboside. UDP-D-galactose + Globoside <=> UDP + Galactosylgloboside (R05964, EC 2.4.1.-). Catalysed by beta-1,3-galactosyltransferase 5: 120927960, 120927961, 120927962, 120927963, 120927965, 120927967.
  (Gal)4 (GalNAc)1 (Glc)1 (GlcNAc)1 (Cer)1 => (Gal)4 (GalNAc)1 (Glc)1 (GlcNAc)1 (LFuc)1 (Cer)1. GDP-L-fucose + G00103 <=> GDP + G00104 (R05904, EC 2.4.1.152). Catalysed by 4-galactosyl-N-acetylglucosaminide 3-alpha-L-fucosyltransferase: FUT9 (120937125).
  Galactosylgloboside => Monosialylgalactosylgloboside. CMP-N-acetylneuraminate + Galactosylgloboside <=> CMP + Monosialylgalactosylgloboside (R05967, EC 2.4.3.2). Catalysed by beta-galactoside alpha-2,3-sialyltransferase (sialyltransferase 4A): ST3GAL1 (120941548); beta-galactoside alpha-2,3-sialyltransferase (sialyltransferase 4B): ST3GAL2 (120917784).
  Monosialylgalactosylgloboside => V3(NeuAc)2-Gb5Cer. Monosialylgalactosylgloboside + CMP-N-acetylneuraminate <=> V3(NeuAc)2-Gb5Cer + CMP (R13175, EC 2.4.3.8). Catalysed by alpha-N-acetylneuraminate alpha-2,8-sialyltransferase (sialyltransferase 8A): ST8SIA1 (120932763).
  Galactosylgloboside => Globo-H. GDP-L-fucose + Galactosylgloboside <=> GDP + Globo-H (R05968, EC 2.4.1.69). Catalysed by galactoside 2-L-fucosyltransferase 1/2: 120915317, 120915828, 120916049, 120916521, 120916523, 120916524, 120916525, 120916526, 120936079, 120936080, 120936081, 120936083, 120936086.
  Globo-H => Globo-A. Globo-H + UDP-N-acetyl-D-galactosamine <=> Globo-A + UDP (R13171, EC 2.4.1.40). Catalysed by histo-blood group ABO system transferase: 120913786, 120914023, 120914065.
  Globo-H => Globo-B. Globo-H + UDP-D-galactose <=> Globo-B + UDP (R13172, EC 2.4.1.37). Catalysed by histo-blood group ABO system transferase: 120913786, 120914023, 120914065.
  Forssman antigen => Globoside. H2O + Forssman antigen <=> N-Acetyl-D-galactosamine + Globoside (R05966, EC 3.2.1.49). Catalysed by alpha-N-acetylgalactosaminidase: NAGA (120943521).
  Globoside => IV4-alpha-Gal-Gb4Cer. UDP-D-galactose + Globoside <=> UDP + IV4-alpha-Gal-Gb4Cer (R11376, EC 2.4.1.228). Catalysed by lactosylceramide 4-alpha-galactosyltransferase: A4GALT.
  NORint => NOR2 antigen. UDP-D-galactose + NORint <=> UDP + NOR2 antigen (R11377, EC 2.4.1.228). Catalysed by lactosylceramide 4-alpha-galactosyltransferase: A4GALT.

[Compounds on the reference map, across all species]
Lactosylceramide; Globotriaosylceramide; Globoside; Forssman antigen; IV3GalNAcb-Gb4Cer; Galactosylgloboside; Monosialylgalactosylgloboside; Globo-H; V3(NeuAc)2-Gb5Cer; (Gal)3 (GalNAc)1 (Glc)1 (Neu5Ac)2 (Cer)1; (Gal)3 (GalNAc)1 (Glc)1 (GlcNAc)1 (Cer)1; (Gal)4 (GalNAc)1 (Glc)1 (GlcNAc)1 (Cer)1; (Gal)4 (GalNAc)1 (Glc)1 (GlcNAc)1 (LFuc)1 (Cer)1; GalGb3Cer; (Gal)4 (Glc)1 (Cer)1; (Gal)5 (Glc)1 (Cer)1; Disialosylglobopentaosylceramide; iGb4-Cer; iGb3-Cer; Globo-A; (Gal)2 (GalNAc)2 (Glc)1 (Cer)1; IV4-alpha-Gal-Gb4Cer; NORint; NOR2 antigen; Globo-B

[Related pathways]
  Sphingolipid metabolism
